Riboflavin metabolism in Eubacterium maltosivorans
Subsystem of 2041044.6 (emmamglass/ProbioticsAndWomensHealth), a genome-scale metabolic model of Eubacterium maltosivorans. It holds 11 reactions and 14 genes.
The model file names no subsystems; reactions are grouped by the subsystem or pathway that their identifiers have in BiGG, VMH, KEGG or MetaCyc, so a group may be only a fragment of its pathway.
Gene identifiers with a prefix, such as emt:CPZ25_003910, appear to be sequence matches in KEGG and can belong to other species.

- D-Ribulose5-phosphate → 3-4-dihydroxy-2-butanone4-phosphate + Formate + H+ in the cytosol. 3,4-Dihydroxy-2-butanone 4-phosphate synthase (EC 4.1.99.12), encoded by emt:CPZ25_003910.
- 4--1-D-Ribitylamino-5-aminouracil + 3-4-dihydroxy-2-butanone4-phosphate → 2 H2O + Phosphate + H+ + 6-7-Dimethyl-8--1-D-ribityllumazine in the cytosol. 5-amino-6-(D-ribitylamino)uracil butanedionetransferase (EC 2.5.1.78), encoded by emt:CPZ25_003905.
- 2 6-7-Dimethyl-8--1-D-ribityllumazine + H+ → Riboflavin + 4--1-D-Ribitylamino-5-aminouracil in the cytosol. 6,7-Dimethyl-8-(1-D-ribityl)lumazine:6,7-dimethyl-8-(1-D-ribityl) (EC 2.5.1.9), encoded by emt:CPZ25_003915.
- ATP + Riboflavin ⇌ ADP + FMN in the cytosol. ATP:riboflavin 5'-phosphotransferase (EC 2.7.1.26), encoded by fpla:A4U99_08190 or sbr:SY1_23010 or emt:CPZ25_004725.
- FMN + H2O → Riboflavin + Phosphate + H+ in the cytosol. Fmn Hydrolase (EC 3.1.3.-, 3.1.3.102, 3.1.3.2), encoded by erm:EYR00_04730 or erm:EYR00_08350.
- ATP + FMN → PPi + FAD in the cytosol. ATP:FMN adenylyltransferase (EC 2.7.7.2), encoded by fpla:A4U99_08190 or sbr:SY1_23010 or emt:CPZ25_004725.
- 3 H2O + GTP → 2,5-Diamino-6-(5'-phosphoribosylamino)-4-pyrimidineone + PPi + Formate + 3 H+ in the cytosol. GTP 7,8-8,9-dihydrolase (diphosphate-forming) (EC 3.5.4.25), encoded by emt:CPZ25_003910.
- H2O + H+ + 2,5-Diamino-6-(5'-phosphoribosylamino)-4-pyrimidineone → 5-Amino-6--5-phosphoribosylaminouracil + NH3 in the cytosol. 2,5-Diamino-6-hydroxy-4-(5-phosphoribosylamino)-pyrimidine 2-aminohydrolase (EC 3.5.4.26), encoded by emt:CPZ25_003920.
- NADP + 5-Amino-6--5-phosphoribitylaminouracil ⇌ NADPH + H+ + 5-Amino-6--5-phosphoribosylaminouracil in the cytosol. 5-Amino-6-(5-Phosphoribitylamino)Uracil:Nadp+ 1'-Oxidoreductase (EC 1.1.1.193), encoded by emt:CPZ25_003920.
- 5-Amino-6--5-phosphoribitylaminouracil + H2O → 4--1-D-Ribitylamino-5-aminouracil + Phosphate in the cytosol. 5-amino-6-(5-phosphoribitylamino)uracil phosphatase (EC 3.1.3.-, 3.1.3.104), encoded by erm:EYR00_04730 or jeo:JMA_31950 or cia:BEN51_10195 or erm:EYR00_08350 or hmn:HM131_02740 or vig:BKP57_17365.
- 2 Quinol + O2 → 2 Chinone + 2 H2O in the cytosol. Hydroquinone:oxygen oxidoreductase (EC 1.14.18.1), encoded by mdx:BTO20_18015.

Genes: emt:CPZ25_003910, erm:EYR00_04730, jeo:JMA_31950, cia:BEN51_10195, erm:EYR00_08350, hmn:HM131_02740, vig:BKP57_17365, mdx:BTO20_18015, fpla:A4U99_08190, sbr:SY1_23010, emt:CPZ25_004725, emt:CPZ25_003920, emt:CPZ25_003915, emt:CPZ25_003905